One subsystem of KBase model GCF_000025865.1, a genome-scale metabolic model of Methanohalophilus mahii DSM 5219: 8 reactions and 9 genes.
The model file names no subsystems; reactions are grouped by the subsystem or pathway that their identifiers have in BiGG, VMH, KEGG or MetaCyc, so a group may be only a fragment of its pathway.

reaction | equation | compartment | EC | gene rule | PMID
Cob(1)alamin transport via ABC system | H2O [cytosol] + ATP [cytosol] + Cbl [extracellular space] → ADP [cytosol] + Phosphate [cytosol] + H+ [cytosol] + Cbl [cytosol] | several | 3.6.3.33 | MMAH_RS00795 and MMAH_RS09705 | -
Na+/glutamate symport | L-Glutamate [extracellular space] + Na+ [extracellular space] ⇌ L-Glutamate [cytosol] + Na+ [cytosol] | several | - | MMAH_RS10005 or MMAH_RS00840 | -
ATP phosphohydrolase (taurine-importing) | H2O [cytosol] + ATP [cytosol] + Taurine [extracellular space] → ADP [cytosol] + Phosphate [cytosol] + H+ [cytosol] + Taurine [cytosol] | several | 3.6.3.36, 3.A.1.17.- | MMAH_RS01595 | -
Glycine betaine transport via ABC system | H2O [cytosol] + ATP [cytosol] + BET [extracellular space] → ADP [cytosol] + Phosphate [cytosol] + H+ [cytosol] + BET [cytosol] | several | 3.A.1.12.- | (MMAH_RS01660 and MMAH_RS01665 and MMAH_RS01655) or MMAH_RS01670 | -
nonpolar-amino-acid-transporting ATPase | H2O [cytosol] + ATP [cytosol] + L-Proline [extracellular space] → ADP [cytosol] + Phosphate [cytosol] + H+ [cytosol] + L-Proline [cytosol] | several | 3.6.3.22 | MMAH_RS01670 | -
Crotono-betaine ABC transport | H2O [cytosol] + ATP [cytosol] + crotonobetaine [extracellular space] → ADP [cytosol] + Phosphate [cytosol] + H+ [cytosol] + crotonobetaine [cytosol] | several | - | MMAH_RS01660 and MMAH_RS01665 and MMAH_RS01655 | -
manganese transport in via proton symport | Mn2+ [extracellular space] + H+ [extracellular space] → Mn2+ [cytosol] + H+ [cytosol] | several | 2.A.55.-.- | - | -
D-glucose transport via PEP:Pyr PTS | D-Glucose [extracellular space] + Phosphoenolpyruvate [cytosol] → Pyruvate [cytosol] + D-glucose-6-phosphate [cytosol] | several | - | - | -

Subsystem: Transport, Inner Membrane